Organism: Homo sapiens
Evidence: text mining, prediction, high-throughput screens or automatic expansion of pathway diagrams; not curated as such by hand

Text-mined or predicted regulation:
ESR1 (Estrogen receptor) regulates transcription of [this gene product] [HTRIdb, PAZAR, DoRothEA confidence D; PMID 18414489]
Transcription factors without a cited paper, each regulates transcription of [this gene product]: CEBPA, CTCF, FOXA1, GATA3, MITF, TFAP2C, ZNF263 [PAZAR, DoRothEA confidence D]; CTCFL, ESR2, KDM5B, LEF1, MBD2, MNT, THAP1 [ReMap, DoRothEA confidence D]; TCF4 [ENCODE-proximal]; TCF7L2 [HOCOMOCO, JASPAR, ReMap, DoRothEA confidence C]

Target: ZNF703
Identifier: Q9H7S9
Protein name: Zinc finger protein 703